Methylglyoxal degradation in Pseudidiomarina halophila

Class: Secondary metabolite metabolism. Proteins placed by automatic annotation (unreviewed entries).

Sub-pathway: (R)-lactate from methylglyoxal
Step 1 of 2: lactoylglutathione lyase (EC 4.4.1.5). Genes: gloA (CWI69_02155, A0A432XZY1)
  (R)-S-lactoylglutathione = methylglyoxal + glutathione [RHEA:19069]
Step 2 of 2: hydroxyacylglutathione hydrolase (EC 3.1.2.6). Genes: gloB (CWI69_05280, A0A432Y1I9)
  an S-(2-hydroxyacyl)glutathione + H2O = a 2-hydroxy carboxylate + glutathione + H(+) [RHEA:21864]
